Organism: Beta vulgaris
Source: MapMan bin assignment (PLAZA 5.0)

Genes assigned to this bin (2):
- EL10Ac7g16580
- EL10Ac9g20744

MapMan bin: Protein homeostasis > ubiquitin-proteasome system > 26S proteasome > 20S core particle > alpha-type components > component alpha type-6
Identifier: 19.2.5.1.1.6
Parent bin: Protein homeostasis > ubiquitin-proteasome system > 26S proteasome > 20S core particle > alpha-type components
